Protein homeostasis > ubiquitin-proteasome system > membrane-associated protein degradation > ER-associated protein degradation (ERAD) > HRD1 E3 ubiquitin ligase complex > associated plant-specific component PAWH
Fragaria vesca, MapMan bin assignment (PLAZA 5.0)

Identifier: 19.2.4.2.1.6
Parent bin: Protein homeostasis > ubiquitin-proteasome system > membrane-associated protein degradation > ER-associated protein degradation (ERAD) > HRD1 E3 ubiquitin ligase complex

Genes assigned to this bin (2):
- FvH4_5g19370
- FvH4_2g20120
